Pathway: Valine, leucine and isoleucine biosynthesis - Dietzia lutea
KEGG pathway dlu00290
Organism: Dietzia lutea (Prokaryotes > Bacteria > Actinomycetota > Dietzia)
The steps and any description are KEGG's general ones. This genome's genes are matched to them by orthology.
Class: Metabolism > Amino acid metabolism

Valine/isoleucine biosynthesis, pyruvate => valine / 2-oxobutanoate => isoleucine (module M00019, complete in this genome):
1) Pyruvate => (S)-2-Acetolactate. (S)-2-Acetolactate + CO2 <=> 2 Pyruvate (R00226, EC 2.2.1.6). Catalysed by acetolactate synthase I/II/III large subunit: A6035_09190; acetolactate synthase I/III small subunit: A6035_09185.
2) (S)-2-Acetolactate <=> 3-Hydroxy-3-methyl-2-oxobutanoic acid (R05071, EC 1.1.1.86). Catalysed by ketol-acid reductoisomerase: A6035_09180.
3) 3-Hydroxy-3-methyl-2-oxobutanoic acid <=> (R)-2,3-Dihydroxy-3-methylbutanoate. (R)-2,3-Dihydroxy-3-methylbutanoate + NADP+ <=> 3-Hydroxy-3-methyl-2-oxobutanoic acid + NADPH + H+ (R04440, EC 1.1.1.86). Catalysed by ketol-acid reductoisomerase: A6035_09180.
- Alternative to steps 2-3: (S)-2-Acetolactate => (R)-2,3-Dihydroxy-3-methylbutanoate. (R)-2,3-Dihydroxy-3-methylbutanoate + NADP+ <=> (S)-2-Acetolactate + NADPH + H+ (R04439, EC 1.1.1.86). Catalysed by ketol-acid reductoisomerase: A6035_09180.
4) (R)-2,3-Dihydroxy-3-methylbutanoate => 3-Methyl-2-oxobutanoic acid. (R)-2,3-Dihydroxy-3-methylbutanoate <=> 3-Methyl-2-oxobutanoic acid + H2O (R04441, EC 4.2.1.9). Catalysed by dihydroxy-acid dehydratase: A6035_09205, A6035_09835.
5) 3-Methyl-2-oxobutanoic acid => L-Valine. L-Valine + 2-Oxoglutarate <=> 3-Methyl-2-oxobutanoic acid + L-Glutamate (R01214, EC 2.6.1.42). Catalysed by branched-chain amino acid aminotransferase: A6035_06215.
6) New starting compound: 2-Oxobutanoate => (S)-2-Aceto-2-hydroxybutanoate. Pyruvate + 2-Oxobutanoate <=> (S)-2-Aceto-2-hydroxybutanoate + CO2 (R08648, EC 2.2.1.6). Catalysed by acetolactate synthase I/II/III large subunit: A6035_09190; acetolactate synthase I/III small subunit: A6035_09185.
7) (S)-2-Aceto-2-hydroxybutanoate <=> (R)-3-Hydroxy-3-methyl-2-oxopentanoate (R05069, EC 1.1.1.86). Catalysed by ketol-acid reductoisomerase: A6035_09180.
8) (R)-3-Hydroxy-3-methyl-2-oxopentanoate <=> (R)-2,3-Dihydroxy-3-methylpentanoate. (R)-2,3-Dihydroxy-3-methylpentanoate + NADP+ <=> (R)-3-Hydroxy-3-methyl-2-oxopentanoate + NADPH + H+ (R05068, EC 1.1.1.86). Catalysed by ketol-acid reductoisomerase: A6035_09180.
9) (R)-2,3-Dihydroxy-3-methylpentanoate => (S)-3-Methyl-2-oxopentanoic acid. (R)-2,3-Dihydroxy-3-methylpentanoate <=> (S)-3-Methyl-2-oxopentanoic acid + H2O (R05070, EC 4.2.1.9). Catalysed by dihydroxy-acid dehydratase: A6035_09205, A6035_09835.
10) (S)-3-Methyl-2-oxopentanoic acid => L-Isoleucine. L-Isoleucine + 2-Oxoglutarate <=> (S)-3-Methyl-2-oxopentanoic acid + L-Glutamate (R02199, EC 2.6.1.42). Catalysed by branched-chain amino acid aminotransferase: A6035_06215.

Leucine biosynthesis, 2-oxoisovalerate => 2-oxoisocaproate (module M00432, complete in this genome):
1) 3-Methyl-2-oxobutanoic acid + Acetyl-CoA => alpha-Isopropylmalate. alpha-Isopropylmalate + CoA <=> Acetyl-CoA + 3-Methyl-2-oxobutanoic acid + H2O (R01213, EC 2.3.3.13). Catalysed by 2-isopropylmalate synthase: A6035_02340.
2) alpha-Isopropylmalate <=> (2R,3S)-3-Isopropylmalate. alpha-Isopropylmalate <=> 2-Isopropylmaleate + H2O (R03968, EC 4.2.1.33). Catalysed by 3-isopropylmalate/(R)-2-methylmalate dehydratase large subunit: A6035_04630, A6035_09085; 3-isopropylmalate/(R)-2-methylmalate dehydratase small subunit: A6035_04635, A6035_09080. Then: (2R,3S)-3-Isopropylmalate <=> 2-Isopropylmaleate + H2O (R04001, EC 4.2.1.33). Catalysed by 3-isopropylmalate/(R)-2-methylmalate dehydratase large subunit: A6035_04630, A6035_09085; 3-isopropylmalate/(R)-2-methylmalate dehydratase small subunit: A6035_04635, A6035_09080.
3) (2R,3S)-3-Isopropylmalate => 4-Methyl-2-oxopentanoate. (2R,3S)-3-Isopropylmalate + NAD+ <=> (2S)-2-Isopropyl-3-oxosuccinate + NADH + H+ (R04426, EC 1.1.1.85). Catalysed by 3-isopropylmalate dehydrogenase: A6035_09155. Then: 4-Methyl-2-oxopentanoate + CO2 <=> (2S)-2-Isopropyl-3-oxosuccinate (R01652). Non-enzymatic.

Isoleucine biosynthesis, pyruvate => 2-oxobutanoate (module M00535, partly present):
1) Pyruvate => (R)-2-Methylmalate. Reaction R07399. No gene is listed for this step.
2) (R)-2-Methylmalate => 2-Methylmaleate. (R)-2-Methylmalate <=> 2-Methylmaleate + H2O (R03896, EC 4.2.1.35). Catalysed by 3-isopropylmalate/(R)-2-methylmalate dehydratase large subunit: A6035_04630, A6035_09085; 3-isopropylmalate/(R)-2-methylmalate dehydratase small subunit: A6035_04635, A6035_09080.
3) 2-Methylmaleate => D-erythro-3-Methylmalate. 2-Methylmaleate + H2O <=> D-erythro-3-Methylmalate (R03898, EC 4.2.1.35). Catalysed by 3-isopropylmalate/(R)-2-methylmalate dehydratase large subunit: A6035_04630, A6035_09085; 3-isopropylmalate/(R)-2-methylmalate dehydratase small subunit: A6035_04635, A6035_09080.
4) D-erythro-3-Methylmalate => 2-Oxobutanoate. 2-Oxobutanoate + CO2 + NADH + H+ <=> D-erythro-3-Methylmalate + NAD+ (R00994, EC 1.1.1.85). Catalysed by 3-isopropylmalate dehydrogenase: A6035_09155.

Further reactions:
- L-Threonine => 2-Oxobutanoate. L-Threonine <=> 2-Oxobutanoate + Ammonia (R00996, EC 4.3.1.19). Catalysed by threonine dehydratase: A6035_06560.
- 3-Methyl-2-oxobutanoic acid <=> L-Valine. L-Valine + Pyruvate <=> 3-Methyl-2-oxobutanoic acid + L-Alanine (R01215, EC 2.6.1.66). Catalysed by alanine-synthesizing transaminase: A6035_14460, A6035_16080.
- L-Leucine <=> 4-Methyl-2-oxopentanoate. L-Leucine + 2-Oxoglutarate <=> 4-Methyl-2-oxopentanoate + L-Glutamate (R01090, EC 2.6.1.42). Catalysed by branched-chain amino acid aminotransferase: A6035_06215.

Modules complete in this genome:
- Valine/isoleucine biosynthesis, pyruvate => valine / 2-oxobutanoate => isoleucine (M00019)
- Isoleucine biosynthesis, threonine => 2-oxobutanoate => isoleucine (M00570)
- Leucine biosynthesis, 2-oxoisovalerate => 2-oxoisocaproate (M00432)
